ATP sensitive Potassium channels

Organism: Mus musculus
Source: Reactome R-MMU-1296025; GO: potassium ion transmembrane transport (GO:0071805)

Inferred computationally, by protein orthology, from the curated human pathway; names of forms and residue numbers follow that pathway's proteins.

Evidence (PubMed): 19787700, 18258787

Part of: Inwardly rectifying K+ channels

Steps (the source gives no order):

Reaction 1: Activation of ATP sensitive Potassium channels in muscle cells
K+ [cytosol] → K+ [extracellular region]
Enzyme or catalyst: ATP sensitive K+ channels-inwardly rectifying (SUR2) [plasma membrane], inward rectifier potassium channel activity
Where:
  ATP sensitive K+ channels-inwardly rectifying (SUR2) = complex of 4 ATP sensitive Potassium channels, 4 ABCC9
  ATP sensitive Potassium channels = any of KCNJ8, KCNJ11
Evidence (PubMed): 12200636

Reaction 2: Activation of ATP sensitive Potassium channels in neuroendocrine cells
K+ [cytosol] → K+ [extracellular region]
Enzyme or catalyst: ATP sensitive K+ channels (SUR1) [plasma membrane], potassium channel activity
Negative regulators: ATP [cytosol]
Where:
  ATP sensitive K+ channels (SUR1) = complex of 4 ABCC8, 4 ATP sensitive Potassium channels
Evidence (PubMed): 18258787

Participating genes (4): Abcc8, Abcc9, Kcnj11, Kcnj8